Organism: Rattus norvegicus (translated from human by orthology)
Modification: phosphorylation
Evidence: text mining, prediction, high-throughput screens or automatic expansion of pathway diagrams; not curated as such by hand; the effect may be indirect

Proteins and sites reported downstream:
- Stat1: Tyr701 [REACH, Sparser; PMID 24886089, 26654227]

Upstream protein: Parp9